DTTP biosynthesis in Paenibacillus agaridevorans

Class: Pyrimidine metabolism. Proteins placed by automatic annotation (unreviewed entries).

Member: thymidylate synthase (EC 2.1.1.45). Genes: thyA (PAT3040_02463, A0A2R5EQG1)
  dUMP + (6R)-5,10-methylene-5,6,7,8-tetrahydrofolate = 7,8-dihydrofolate + dTMP [RHEA:12104]
